Pathway: Bacterial invasion of epithelial cells - Pandoraea vervacti
KEGG pathway pve05100
Organism: Pandoraea vervacti (Prokaryotes > Bacteria > Betaproteobacteria > Pandoraea)
The steps and any description are KEGG's general ones. This genome's genes are matched to them by orthology.
Class: Human Diseases > Infectious disease: bacterial

Many pathogenic bacteria can invade phagocytic and non-phagocytic cells and colonize them intracellularly, then become disseminated to other cells. Invasive bacteria induce their own uptake by non-phagocytic host cells (e.g. epithelial cells) using two mechanisms referred to as zipper model and trigger model. Listeria, Staphylococcus, Streptococcus, and Yersinia are examples of bacteria that enter using the zipper model. These bacteria express proteins on their surfaces that interact with cellular receptors, initiating signalling cascades that result in close apposition of the cellular membrane around the entering bacteria. Shigella and Salmonella are the examples of bacteria entering cells using the trigger model. These bacteria use type III secretion systems to inject protein effectors that interact with the actin cytoskeleton.

## Genes
- UC34_01050: hypothetical protein [K13287]
- UC34_25105: hypothetical protein [K13285]
